Coenzyme F420 biosynthesis in Subtercola vilae

Class: Cofactor biosynthesis. Proteins placed by automatic annotation (unreviewed entries).

Member: phosphoenolpyruvate guanylyltransferase (EC 2.7.7.105). Genes: fbiD (D4765_11430, A0A4T2BX47)
  phosphoenolpyruvate + GTP + H(+) = enolpyruvoyl-2-diphospho-5'-guanosine + diphosphate [RHEA:30519]
